# Coenzyme metabolism > tetrapyrrol biosynthesis > chlorophyll metabolism > chlorophyll(ide) interconversions > chlorophyll synthase ChlG

Organism: Cyanidioschyzon merolae
Source: MapMan bin assignment (Mercator4 X4, Ensembl Plants 39)

Genes assigned to this bin (1):
- CYME_CMT220C (chlorophyll a synthase)

Identifier: 7.12.6.6.2
Parent bin: Coenzyme metabolism > tetrapyrrol biosynthesis > chlorophyll metabolism > chlorophyll(ide) interconversions
